L-lysine degradation via saccharopine pathway in Varunaivibrio sulfuroxidans

Class: Amino-acid degradation. Proteins placed by automatic annotation (unreviewed entries).

Sub-pathway: glutaryl-CoA from L-lysine
Step 6 of 6: dihydrolipoyllysine-residue succinyltransferase (EC 2.3.1.61). Genes: EDD55_103222 (A0A4R3JC32)
  N(6)-[(R)-dihydrolipoyl]-L-lysyl-[protein] + succinyl-CoA = N(6)-[(R)-S(8)-succinyldihydrolipoyl]-L-lysyl-[protein] + CoA [RHEA:15213]
